A KEGG organism pathway
Organism: Mariluticola halotolerans (Prokaryotes > Bacteria > Alphaproteobacteria > Mariluticola)
Genes are placed on KEGG's reference pathway by orthology. The organism may not use every step.

[Reactions]
  L-Selenocysteine => L-Alanine + Hydrogen selenide. L-Selenocysteine + Reduced acceptor <=> Hydrogen selenide + L-Alanine + Acceptor (R03599, EC 4.4.1.16). Catalysed by cysteine desulfurase / selenocysteine lyase: L1P08_02655.
  Selenate => Adenylyl selenate. ATP + Selenate <=> Diphosphate + Adenylyl selenate (R04929, EC 2.7.7.4). Catalysed by bifunctional enzyme CysN/CysC: cysN (L1P08_06150); sulfate adenylyltransferase subunit 2: cysD (L1P08_06155).
  L-Selenocystathionine => Selenohomocysteine. L-Selenocystathionine + H2O <=> Selenohomocysteine + Ammonia + Pyruvate (R04941, EC 4.4.1.13). Catalysed by cysteine-S-conjugate beta-lyase: metC (L1P08_06200).
  L-Selenomethionine => Selenomethionyl-tRNA(Met). ATP + L-Selenomethionine + tRNA(Met) <=> AMP + Diphosphate + Selenomethionyl-tRNA(Met) (R04773, EC 6.1.1.10). Catalysed by methionyl-tRNA synthetase: metG (L1P08_03190).
  Selenite => Hydrogen selenide. Hydrogen selenide + 3 NADP+ + 3 H2O <=> Selenite + 3 NADPH + 5 H+ (R03596, EC 1.8.1.9). Catalysed by thioredoxin reductase (NADPH): trxB (L1P08_00380), L1P08_05500.
  Methylselenic acid => Methaneselenol. 2 NADPH + 2 H+ + Methylselenic acid <=> 2 NADP+ + 2 H2O + Methaneselenol (R09372, EC 1.8.1.9). Catalysed by thioredoxin reductase (NADPH): trxB, L1P08_05500.

This pathway is Selenocompound metabolism - Mariluticola halotolerans.
KEGG pathway mhar00450
Class: Metabolism > Metabolism of other amino acids
